16S rRNA modification in Neoasaia chiangmaiensis NBRC 101099

Genome GCF_002005465.1 (Alphaproteobacteria); 11 of 16 orthologous groups present.

- RsmA, 16S rRNA A1518 and A1519 N6-dimethyltransferase RsmA/KsgA/DIM1 (COG0030; EC 2.1.1.182): A0U93_RS14115 (WP_077807894.1, 276 aa)
- RsmB, 16S rRNA C967 or C1407 C5-methylase, RsmB/RsmF family (COG0144; EC 2.1.1.176): A0U93_RS04830 (WP_077806343.1, 436 aa), A0U93_RS15010 (WP_174807211.1, 430 aa)
- RsmD, 16S rRNA G966 N2-methylase RsmD (COG0742; EC 2.1.1.171): A0U93_RS08410 (WP_077806958.1, 184 aa)
- RsmE, 16S rRNA U1498 N3-methylase RsmE (COG1385; EC 2.1.1.193): A0U93_RS04255 (WP_077806248.1, 248 aa)
- RsmG, 16S rRNA G527 N7-methylase RsmG (COG0357; EC 2.1.1.170): A0U93_RS08675 (WP_077807005.1, 193 aa)
- RmsH, 16S rRNA C1402 N4-methylase RsmH (COG0275; EC 2.1.1.199): A0U93_RS14465 (WP_245824939.1, 334 aa)
- RsmI, 16S rRNA C1402 (ribose-2'-O) methylase RsmI (COG0313; EC 2.1.1.198): A0U93_RS04235 (WP_077808326.1, 313 aa)
- RimM, 16S rRNA maturation factor RimM (COG0806): A0U93_RS05740 (WP_077806498.1, 185 aa)
- RsuA, 16S rRNA U516 or 23S rRNA U2605 pseudouridylate synthase RsuA (COG1187; EC 5.4.99.19): A0U93_RS08405 (WP_077806957.1, 273 aa)
- YbeY, 16S rRNA maturation RNase YbeY (COG0319): A0U93_RS04095 (WP_245825089.1, 136 aa)
- RlmE, 16S rRNA U1369 methylase RlmE/FtsJ (COG0293): A0U93_RS06040 (WP_077806547.1, 262 aa)
Not found in this genome: RsmC (COG2813), IMP4 (COG2136), Nop10 (COG2260), Tsr3 (COG2042), GAR1 (COG3277)
